Glycogen metabolism in Todus mexicanus

Class: Glycan biosynthesis. Proteins placed by automatic annotation (unreviewed entries).

Other members. Genes: Phka2 (TODMEX_R10453, A0A851D9T6), Phka1_0 (TODMEX_R08788, A0A851DTN7), Phka1_1 (TODMEX_R00723, A0A851DVG8)
